Prephenate biosynthesis in Methylomicrobium album BG8

Class: Metabolic intermediate biosynthesis. Proteins placed by automatic annotation (unreviewed entries).

Sub-pathway: prephenate from chorismate
Step 1 of 1: chorismate mutase (EC 5.4.99.5); prephenate dehydratase (EC 4.2.1.51). Genes: Metal_0449 (H8GN73)
  chorismate = prephenate [RHEA:13897]
  prephenate + H(+) = 3-phenylpyruvate + CO2 + H2O [RHEA:21648]
